# Lipid metabolism > glycerolipid metabolism > phosphatidylethanolamine biosynthesis > CDP-ethanolamine pathway

Organism: Manihot esculenta
Source: MapMan bin assignment (MapMan store resource 540)

Lipid metabolism > glycerolipid metabolism > phosphatidylethanolamine biosynthesis > CDP-ethanolamine pathway > serine decarboxylase (3):
LOC110606694 LOC110609921 manes.18g090500

Lipid metabolism > glycerolipid metabolism > phosphatidylethanolamine biosynthesis > CDP-ethanolamine pathway > ethanolamine kinase (1):
- LOC110618239 (probable ethanolamine kinase)

Lipid metabolism > glycerolipid metabolism > phosphatidylethanolamine biosynthesis > CDP-ethanolamine pathway > CTP:phosphorylethanolamine cytidylyltransferase (3):
LOC110602110, LOC110620374, LOC110623432

Lipid metabolism > glycerolipid metabolism > phosphatidylethanolamine biosynthesis > CDP-ethanolamine pathway > aminoalcohol phosphotransferase (2):
- LOC110600349 (choline/ethanolaminephosphotransferase 1)
- LOC110617803 (choline/ethanolaminephosphotransferase 1)

Identifier: 5.2.4.1
Parent bin: Lipid metabolism > glycerolipid metabolism > phosphatidylethanolamine biosynthesis
Child terms with annotated genes: Lipid metabolism > glycerolipid metabolism > phosphatidylethanolamine biosynthesis > CDP-ethanolamine pathway > serine decarboxylase (3); Lipid metabolism > glycerolipid metabolism > phosphatidylethanolamine biosynthesis > CDP-ethanolamine pathway > ethanolamine kinase (1); Lipid metabolism > glycerolipid metabolism > phosphatidylethanolamine biosynthesis > CDP-ethanolamine pathway > CTP:phosphorylethanolamine cytidylyltransferase (3); Lipid metabolism > glycerolipid metabolism > phosphatidylethanolamine biosynthesis > CDP-ethanolamine pathway > aminoalcohol phosphotransferase (2)
